Phenylacetate degradation in Geodermatophilus dictyosporus

Class: Aromatic compound metabolism. Proteins placed by automatic annotation (unreviewed entries).

Member: phenylacetate--CoA ligase (EC 6.2.1.30). Genes: SAMN05660464_3612 (A0A1I5RNQ0)
  2-phenylacetate + ATP + CoA = phenylacetyl-CoA + AMP + diphosphate [RHEA:20956]
